# Peptidoglycan biosynthesis - Metabacillus dongyingensis
KEGG pathway mdg00550
Organism: Metabacillus dongyingensis (Prokaryotes > Bacteria > Bacilli > Metabacillus)
Derived from the reference map by orthology, which does not show that the pathway is active here.
Class: Metabolism > Glycan biosynthesis and metabolism

Reactions
* UDP-N-acetyl-alpha-D-glucosamine => UDP-N-acetyl-3-(1-carboxyvinyl)-D-glucosamine. Phosphoenolpyruvate + UDP-N-acetyl-alpha-D-glucosamine <=> UDP-N-acetyl-3-(1-carboxyvinyl)-D-glucosamine + Orthophosphate (R00660, EC 2.5.1.7). Catalysed by UDP-N-acetylglucosamine 1-carboxyvinyltransferase: murA (K8L98_23595), K8L98_23860.
* UDP-N-acetyl-3-(1-carboxyvinyl)-D-glucosamine => UDP-N-acetylmuramate. UDP-N-acetylmuramate + NAD+ <=> UDP-N-acetyl-3-(1-carboxyvinyl)-D-glucosamine + NADH + H+ (R03191, EC 1.3.1.98). Catalysed by UDP-N-acetylmuramate dehydrogenase: murB (K8L98_10490).
* UDP-N-acetylmuramate => UDP-N-acetylmuramoyl-L-alanine. ATP + UDP-N-acetylmuramate + L-Alanine <=> ADP + Orthophosphate + UDP-N-acetylmuramoyl-L-alanine (R03193, EC 6.3.2.8). Catalysed by UDP-N-acetylmuramate--alanine ligase: murC (K8L98_19430).
* UDP-N-acetylmuramoyl-L-alanine => UDP-N-acetylmuramoyl-L-alanyl-D-glutamate. ATP + UDP-N-acetylmuramoyl-L-alanine + D-Glutamate <=> ADP + Orthophosphate + UDP-N-acetylmuramoyl-L-alanyl-D-glutamate (R02783, EC 6.3.2.9). Catalysed by UDP-N-acetylmuramoylalanine--D-glutamate ligase: murD (K8L98_10475).
* UDP-N-acetylmuramoyl-L-alanyl-gamma-D-glutamyl-L-lysine + D-Alanyl-D-alanine => UDPMurNAc(oyl-L-Ala-D-gamma-Glu-L-Lys-D-Ala-D-Ala). ATP + UDP-N-acetylmuramoyl-L-alanyl-gamma-D-glutamyl-L-lysine + D-Alanyl-D-alanine <=> ADP + Orthophosphate + UDPMurNAc(oyl-L-Ala-D-gamma-Glu-L-Lys-D-Ala-D-Ala) (R04573, EC 6.3.2.10). Catalysed by UDP-N-acetylmuramoyl-tripeptide--D-alanyl-D-alanine ligase: K8L98_01310.
* UDPMurNAc(oyl-L-Ala-D-gamma-Glu-L-Lys-D-Ala-D-Ala) + di-trans,poly-cis-Undecaprenyl phosphate => MurAc(oyl-L-Ala-D-gamma-Glu-L-Lys-D-Ala-D-Ala)-diphospho-undecaprenol. UDPMurNAc(oyl-L-Ala-D-gamma-Glu-L-Lys-D-Ala-D-Ala) + di-trans,poly-cis-Undecaprenyl phosphate <=> UMP + MurAc(oyl-L-Ala-D-gamma-Glu-L-Lys-D-Ala-D-Ala)-diphospho-undecaprenol (R05629, EC 2.7.8.13). Catalysed by phospho-N-acetylmuramoyl-pentapeptide-transferase: mraY (K8L98_08490), mraY (K8L98_10470).
* MurAc(oyl-L-Ala-D-gamma-Glu-L-Lys-D-Ala-D-Ala)-diphospho-undecaprenol => Undecaprenyl-diphospho-N-acetylmuramoyl-(N-acetylglucosamine)-L-alanyl-gamma-D-glutamyl-L-lysyl-D-alanyl-D-alanine. MurAc(oyl-L-Ala-D-gamma-Glu-L-Lys-D-Ala-D-Ala)-diphospho-undecaprenol + UDP-N-acetyl-alpha-D-glucosamine <=> Undecaprenyl-diphospho-N-acetylmuramoyl-(N-acetylglucosamine)-L-alanyl-gamma-D-glutamyl-L-lysyl-D-alanyl-D-alanine + UDP (R05662, EC 2.4.1.227). Catalysed by UDP-N-acetylglucosamine--N-acetylmuramyl-(pentapeptide) pyrophosphoryl-undecaprenol N-acetylglucosamine transferase: murG (K8L98_10485), K8L98_14900.
* UDP-N-acetylmuramoyl-L-alanyl-D-glutamate => UDP-N-acetylmuramoyl-L-alanyl-gamma-D-glutamyl-meso-2,6-diaminopimelate. ATP + UDP-N-acetylmuramoyl-L-alanyl-D-glutamate + meso-2,6-Diaminoheptanedioate <=> ADP + Orthophosphate + UDP-N-acetylmuramoyl-L-alanyl-gamma-D-glutamyl-meso-2,6-diaminopimelate (R02788, EC 6.3.2.13). Catalysed by UDP-N-acetylmuramoyl-L-alanyl-D-glutamate--2,6-diaminopimelate ligase: K8L98_10465, K8L98_02575, K8L98_22120.
* UDP-N-acetylmuramoyl-L-alanyl-gamma-D-glutamyl-meso-2,6-diaminopimelate + D-Alanyl-D-alanine => UDP-N-acetylmuramoyl-L-alanyl-D-glutamyl-6-carboxy-L-lysyl-D-alanyl-D-alanine. ATP + UDP-N-acetylmuramoyl-L-alanyl-gamma-D-glutamyl-meso-2,6-diaminopimelate + D-Alanyl-D-alanine <=> ADP + Orthophosphate + UDP-N-acetylmuramoyl-L-alanyl-D-glutamyl-6-carboxy-L-lysyl-D-alanyl-D-alanine (R04617, EC 6.3.2.10). Catalysed by UDP-N-acetylmuramoyl-tripeptide--D-alanyl-D-alanine ligase: K8L98_01310.
* UDP-N-acetylmuramoyl-L-alanyl-D-glutamyl-6-carboxy-L-lysyl-D-alanyl-D-alanine + di-trans,poly-cis-Undecaprenyl phosphate => Undecaprenyl-diphospho-N-acetylmuramoyl-L-alanyl-D-glutamyl-meso-2,6-diaminopimeloyl-D-alanyl-D-alanine. UDP-N-acetylmuramoyl-L-alanyl-D-glutamyl-6-carboxy-L-lysyl-D-alanyl-D-alanine + di-trans,poly-cis-Undecaprenyl phosphate <=> UMP + Undecaprenyl-diphospho-N-acetylmuramoyl-L-alanyl-D-glutamyl-meso-2,6-diaminopimeloyl-D-alanyl-D-alanine (R05630, EC 2.7.8.13). Catalysed by phospho-N-acetylmuramoyl-pentapeptide-transferase: mraY.
* Undecaprenyl-diphospho-N-acetylmuramoyl-L-alanyl-D-glutamyl-meso-2,6-diaminopimeloyl-D-alanyl-D-alanine => Undecaprenyl-diphospho-N-acetylmuramoyl-(N-acetylglucosamine)-L-alanyl-D-glutamyl-meso-2,6-diaminopimeloyl-D-alanyl-D-alanine. Undecaprenyl-diphospho-N-acetylmuramoyl-L-alanyl-D-glutamyl-meso-2,6-diaminopimeloyl-D-alanyl-D-alanine + UDP-N-acetyl-alpha-D-glucosamine <=> Undecaprenyl-diphospho-N-acetylmuramoyl-(N-acetylglucosamine)-L-alanyl-D-glutamyl-meso-2,6-diaminopimeloyl-D-alanyl-D-alanine + UDP (R05032, EC 2.4.1.227). Catalysed by UDP-N-acetylglucosamine--N-acetylmuramyl-(pentapeptide) pyrophosphoryl-undecaprenol N-acetylglucosamine transferase: murG, K8L98_14900.
* UDP-N-acetyl-3-(1-carboxyvinyl)-D-glucosamine => UDP-N-acetylmuramate. UDP-N-acetylmuramate + NADP+ <=> UDP-N-acetyl-3-(1-carboxyvinyl)-D-glucosamine + NADPH + H+ (R03192, EC 1.3.1.98). Catalysed by UDP-N-acetylmuramate dehydrogenase: murB.
* D-Alanine <=> D-Alanyl-D-alanine. ATP + 2 D-Alanine <=> ADP + Orthophosphate + D-Alanyl-D-alanine (R01150, EC 6.3.2.4). Catalysed by D-alanine-D-alanine ligase: K8L98_01305.
* di-trans,poly-cis-Undecaprenol => di-trans,poly-cis-Undecaprenyl phosphate. ATP + di-trans,poly-cis-Undecaprenol <=> ADP + di-trans,poly-cis-Undecaprenyl phosphate (R05626, EC 2.7.1.66). Catalysed by undecaprenol kinase: K8L98_17875.
* trans,trans-Farnesyl diphosphate => di-trans,poly-cis-Undecaprenyl diphosphate. trans,trans-Farnesyl diphosphate + 8 Isopentenyl diphosphate <=> di-trans,poly-cis-Undecaprenyl diphosphate + 8 Diphosphate (R06447, EC 2.5.1.31). Catalysed by undecaprenyl diphosphate synthase: K8L98_11155.
* di-trans,poly-cis-Undecaprenyl diphosphate => di-trans,poly-cis-Undecaprenyl phosphate. di-trans,poly-cis-Undecaprenyl diphosphate + H2O <=> di-trans,poly-cis-Undecaprenyl phosphate + Orthophosphate (R05627, EC 3.6.1.27). Catalysed by undecaprenyl-diphosphatase: K8L98_08850, K8L98_23765; undecaprenyl-diphosphatase: K8L98_09165, K8L98_19670, K8L98_20735.

Other genes on the map
* K8L98_16265: PBP1A family penicillin-binding protein [K05366; EC 2.4.99.28, 3.4.16.4]
* K8L98_04710: PBP1A family penicillin-binding protein [K12555; EC 2.4.99.28, 3.4.16.4]
* K8L98_05090: PBP1A family penicillin-binding protein [K12555; EC 2.4.99.28, 3.4.16.4]
* K8L98_21060: penicillin-binding protein [K18770; EC 2.4.99.28, 3.4.16.4]
* K8L98_24010: PBP1A family penicillin-binding protein [K21464; EC 2.4.99.28, 3.4.16.4]
* K8L98_10455: penicillin-binding protein [K08724]
* K8L98_10460: stage V sporulation protein D [K08384]
* K8L98_17700: penicillin-binding protein 2 [K21465]
* K8L98_09455: penicillin-binding protein 2 [K21466]
* K8L98_16765: D-alanyl-D-alanine carboxypeptidase [K07258; EC 3.4.16.4]
* K8L98_16890: D-alanyl-D-alanine carboxypeptidase [K07258; EC 3.4.16.4]
* K8L98_00090: D-alanyl-D-alanine carboxypeptidase [K07258; EC 3.4.16.4]
* K8L98_21865: D-alanyl-D-alanine carboxypeptidase [K07258; EC 3.4.16.4]
* pbp4b (K8L98_08535): penicillin binding protein PBP4B [K21469; EC 3.4.16.4]
* K8L98_19315: serine hydrolase [K21469; EC 3.4.16.4]
* vanY (K8L98_11720): VanY-A/VanY-F/VanY-M family D-Ala-D-Ala carboxypeptidase [K07260; EC 3.4.17.14]
* K8L98_14135: M15 family metallopeptidase [K07260; EC 3.4.17.14]
* K8L98_21610: M15 family metallopeptidase [K07260; EC 3.4.17.14]
* K8L98_19365: penicillin-binding protein [K03693]
